# Rhizophagus irregularis A5 v1.0 (RhiirA5)

Carbohydrate-active enzymes of this genome, by CAZy family (JGI protein ids).
Taxonomy ID: 588596
Lineage: cellular organisms; Eukaryota; Opisthokonta; Fungi; Fungi incertae sedis; Glomeromycota; Glomeromycotina; Glomeromycetes; Glomerales; Glomeraceae; Rhizophagus
PMID: 29355972
Glycoside Hydrolases (GH) in 34 proteins; GlycosylTransferases (GT) in 118 proteins; Polysaccharide Lyases (PL) in 5 proteins; Carbohydrate Esterases (CE) in 12 proteins; Auxiliary Activitys (AA) in 37 proteins; Carbohydrate-Binding Modules (CBM) in 17 proteins

GH5 (4): 476207; 356058; 472330; 474694
GH9 (2): 467482; 453825
GH13 (1): 391553
GH13+GH133 (1): 459905
GH15 (1): 351699
GH18 (1): 287217
GH20 (1): 451069
GH24 (4): 435319; 424243; 283560; 300426
GH25 (1): 257878
GH27 (2): 350872; 308604
GH31 (2): 459409; 239293
GH35 (2): 265350; 360924
GH36 (1): 504399
GH37 (1): 479949
GH38 (1): 362128
GH47 (5): 381769; 501282; 349499; 455507; 278205
GH63 (1): 472422
GH125 (1): 501134
GT1 (41): 364395; 415742; 455835; 394756; 452279; 422491; 499685; 449353; 495297; 475803; 363775; 364648; 493757; 486996; 479779; 486287; 356761; 363583; 268604; 478666; 502896; 414803; 474389; 67596; 449771; 438231; 5636; 366185; 424326; 495202; 421109; 429244; 305835; 502898; 455838; 365471; 432523; 427760; 400072; 481913; 414804
GT2 (18): 275750; 495139; 282461; 474814; 306924; 348012; 251111; 458224; 318504; 276454; 486945; 362455; 315839; 425110; 358682; 361785; 460470; 482932
GT3 (2): 356532; 352753
GT4 (4): 354653; 349138; 470904; 394537
GT8 (2): 392535; 377642
GT15 (3): 287135; 378917; 478836
GT20 (3): 364683; 484415; 454345
GT21 (1): 354380
GT22 (4): 392865; 461296; 415148; 374871
GT24 (1): 482215
GT31 (2): 297802; 483530
GT31+GT32 (1): 369519
GT33 (1): 355589
GT34 (6): 499040; 350366; 352790; 413335; 494999; 403279
GT35 (1): 364057
GT39 (5): 461480; 359498; 353924; 368524; 474766
GT41 (2): 356777; 387932
GT48 (1): 478188
GT49 (3): 417029; 365036; 291209
GT50 (1): 353555
GT57 (2): 496210; 291369
GT58 (2): 467225; 260825
GT59 (1): 505221
GT66 (1): 496896
GT69 (1): 81533
GT76 (1): 461219
GTnc (7): 265800; 280921; 481027; 281635; 350949; 365961; 348492
PL38 (5): 238818; 263187; 346490; 279883; 396702
CE4 (7): 496252; 357182; 249592; 227576; 354743; 259217; 402732
CE9 (1): 350380
CEnc (2): 358769; 493336
AA1 (18): 505674; 450531; 501997; 313567; 501996; 312653; 477025; 455194; 453219; 457465; 472774; 298009; 258671; 307421; 357359; 387816; 303966; 505687
AA2 (2): 356377; 355575
AA3 (6): 458814; 453018; 448808; 498360; 428079; 314385
AA5 (8): 364345; 460670; 356399; 456616; 350182; 364365; 486534; 391709
AA6 (1): 347657
AA7 (1): 457472
AA11+CBM19 (1): 357607
CBM13 (7): 471948; 468958; 418391; 438255; 507897; 447783; 271340
CBM18+CE4 (2): 495536; 426655
CBM48 (3): 507838; 357791; 371618
CBM48+GH13 (1): 477549
CBM50 (3): 346115; 400701; 502694